# Fructose and mannose metabolism - Photobacterium damselae subsp. damselae
KEGG pathway pds00051
Organism: Photobacterium damselae subsp. damselae (Prokaryotes > Bacteria > other Gammaproteobacteria > Photobacterium)
Projected from a reference pathway through KEGG orthologs, so not all of it need apply to this organism.
Class: Metabolism > Carbohydrate metabolism

## GDP-Man biosynthesis, Fru-6P => GDP-Man (module M01000, complete in this genome)
1) D-Fructose 6-phosphate <=> D-Mannose 6-phosphate. D-Mannose 6-phosphate <=> D-Fructose 6-phosphate (R00772, EC 5.3.1.8). Catalysed by mannose-6-phosphate isomerase: CAY62_10090.
2) D-Mannose 6-phosphate <=> D-Mannose 1-phosphate (R01818, EC 5.4.2.8). Catalysed by phosphomannomutase: CAY62_09990, CAY62_15370.
3) D-Mannose 1-phosphate => GDP-mannose. GTP + D-Mannose 1-phosphate <=> Diphosphate + GDP-mannose (R00885, EC 2.7.7.13). Catalysed by mannose-1-phosphate guanylyltransferase: CAY62_09995.

## GDP-L-Fuc biosynthesis, GDP-Man => GDP-L-Fuc (module M01016, complete in this genome)
1) GDP-mannose => GDP-4-dehydro-6-deoxy-D-mannose. GDP-mannose <=> GDP-4-dehydro-6-deoxy-D-mannose + H2O (R00888, EC 4.2.1.47). Catalysed by GDPmannose 4,6-dehydratase: CAY62_10010.
2) GDP-4-dehydro-6-deoxy-D-mannose => GDP-L-fucose. GDP-L-fucose + NADP+ <=> GDP-4-dehydro-6-deoxy-D-mannose + NADPH + H+ (R05692, EC 1.1.1.271). Catalysed by GDP-L-fucose synthase: CAY62_10005.

## Further reactions
  D-Fructose => D-Fructose 6-phosphate. ATP + D-Fructose <=> ADP + D-Fructose 6-phosphate (R00760, EC 2.7.1.4). Catalysed by fructokinase: CAY62_15385.
  D-Fructose 6-phosphate => D-Fructose 1,6-bisphosphate. ATP + D-Fructose 6-phosphate <=> ADP + D-Fructose 1,6-bisphosphate (R00756, EC 2.7.1.11). Catalysed by 6-phosphofructokinase 1: CAY62_13340.
  D-Fructose 1,6-bisphosphate => D-Fructose 6-phosphate. D-Fructose 1,6-bisphosphate + H2O <=> D-Fructose 6-phosphate + Orthophosphate (R00762, EC 3.1.3.11). Catalysed by fructose-1,6-bisphosphatase II: CAY62_13315; fructose-1,6-bisphosphatase I: CAY62_01145.
  D-Fructose 1,6-bisphosphate <=> D-Glyceraldehyde 3-phosphate. D-Fructose 1,6-bisphosphate <=> Glycerone phosphate + D-Glyceraldehyde 3-phosphate (R01068, EC 4.1.2.13). Catalysed by fructose-bisphosphate aldolase, class II: CAY62_11835.
  D-Glyceraldehyde 3-phosphate <=> Glycerone phosphate (R01015, EC 5.3.1.1). Catalysed by triosephosphate isomerase (TIM): CAY62_13335.
  D-Fructose 1-phosphate <=> Glycerone phosphate + D-Glyceraldehyde (R02568, EC 4.1.2.13). Catalysed by fructose-bisphosphate aldolase, class II: CAY62_11835.
  D-Fructose 1-phosphate => D-Fructose 1,6-bisphosphate. ATP + D-Fructose 1-phosphate <=> ADP + D-Fructose 1,6-bisphosphate (R13203, EC 2.7.1.56). Catalysed by 1-phosphofructokinase: CAY62_07490.
  D-Fructose => D-Fructose 1-phosphate. Protein N(pi)-phospho-L-histidine + D-Fructose <=> Protein histidine + D-Fructose 1-phosphate (R03232, EC 2.7.1.202). Catalysed by fructose PTS system EIIB component: CAY62_18155; fructose PTS system EIIBC or EIIC component: CAY62_07485.
  D-Mannitol 1-phosphate <=> Mannitol. D-Mannitol 1-phosphate + H2O <=> Mannitol + Orthophosphate (R02167, EC 3.1.3.22). Catalysed by mannitol-1-/sugar-/sorbitol-6-/2-deoxyglucose-6-phosphatase: CAY62_05155.

## Modules complete in this genome
  GDP-L-Fuc biosynthesis, GDP-Man => GDP-L-Fuc (M01016)
  GDP-Man biosynthesis, Fru-6P => GDP-Man (M01000)
